Lipopolysaccharide biosynthesis in Pseudoxanthomonas suwonensis 11-1

Class: Bacterial outer membrane biogenesis. Proteins placed by automatic annotation (unreviewed entries).

Member: 3-deoxy-8-phosphooctulonate synthase (EC 2.5.1.55). Genes: kdsA (Psesu_2461, E6WW85)
  D-arabinose 5-phosphate + phosphoenolpyruvate + H2O = 3-deoxy-alpha-D-manno-2-octulosonate-8-phosphate + phosphate [RHEA:14053]
Member: 3-deoxy-manno-octulosonate cytidylyltransferase (EC 2.7.7.38). Genes: kdsB (Psesu_1320, E6WT11)
  3-deoxy-alpha-D-manno-oct-2-ulosonate + CTP = CMP-3-deoxy-beta-D-manno-octulosonate + diphosphate [RHEA:23448]
Member: Kdo2-lipid IVA acyltransferase (EC 2.3.1.241). Genes: lpxL (Psesu_0428, E6WQ38)
  an alpha-Kdo-(2->4)-alpha-Kdo-(2->6)-lipid IVA + a fatty acyl-[ACP] = an alpha-Kdo-(2->4)-alpha-Kdo-(2->6)-(acyl)-lipid IVA + holo-[ACP] [RHEA:69396]
